Pyrimidine catabolism in Parabacteroides distasonis ERR1022281
Subsystem of AGORA2 Parabacteroides distasonis ERR1022281, a genome-scale metabolic model of Parabacteroides distasonis ERR1022281, version 2.01. It holds 11 reactions and 7 genes.
Reactions are grouped by the subsystem they have in other AGORA2 strains.

1. DCMP Deaminase (DCMPDA), EC 3.5.4.12
   dCMP + H2O + H+ ⇌ dUMP + Ammonium  (cytoplasm)
   Genes: ERR1022281.contigs.RAST.CDS.1338

2. 5-Nucleotidase (dUMP) (NTD1), EC 3.1.3.5, 3.1.3.89
   dUMP + H2O → Deoxyuridine + phosphate  (cytoplasm)
   Genes: ERR1022281.contigs.RAST.CDS.2916 or ERR1022281.contigs.RAST.CDS.609 or ERR1022281.contigs.RAST.CDS.2711

3. Dihydrouracil Dehydrogenase (NADP) (DURAD), EC 1.3.1.2
   5,6-dihydrouracil + NADP+ ⇌ H+ + NADPH + uracil  (cytoplasm)
   Genes: ERR1022281.contigs.RAST.CDS.3336

4. Dihydrothymin Dehydrogenase (NADP) (DURAD2), EC 1.3.1.2
   5,6-dihydrothymine + NADP+ ⇌ H+ + NADPH + Thymine  (cytoplasm)
   Genes: ERR1022281.contigs.RAST.CDS.3336

5. DUTP Diphosphatase (DUTPDP), EC 3.6.1.-, 3.6.1.23, 3.6.1.9
   dUTP + H2O → dUMP + H+ + Diphosphate  (cytoplasm)
   Genes: ERR1022281.contigs.RAST.CDS.53

6. 5-Nucleotidase (UMP) (NTD2), EC 3.1.3.5
   H2O + UMP → phosphate + Uridine  (cytoplasm)
   Genes: ERR1022281.contigs.RAST.CDS.2916 or ERR1022281.contigs.RAST.CDS.609

7. 5-Nucleotidase (dCMP) (NTD3), EC 3.1.3.5, 3.1.3.89
   dCMP + H2O → Deoxycytidine + phosphate  (cytoplasm)
   Genes: ERR1022281.contigs.RAST.CDS.609 or ERR1022281.contigs.RAST.CDS.2916

8. Deoxycytidine Deaminase (DCYTD), EC 3.5.4.5
   Deoxycytidine + H2O + H+ → Deoxyuridine + Ammonium  (cytoplasm)
   Genes: ERR1022281.contigs.RAST.CDS.292

9. 5-Nucleotidase (CMP) (NTD4), EC 3.1.3.5, 3.1.3.91
   CMP + H2O → Cytidine + phosphate  (cytoplasm)
   Genes: ERR1022281.contigs.RAST.CDS.609 or ERR1022281.contigs.RAST.CDS.2916

10. Cytidine Deaminase (CYTD), EC 3.5.4.5
   Cytidine + H2O + H+ → Ammonium + Uridine  (cytoplasm)
   Genes: ERR1022281.contigs.RAST.CDS.292

11. 5-Nucleotidase (dTMP) (NTD5), EC 3.1.3.35, 3.1.3.5, 3.1.3.89
   dTMP + H2O → phosphate + Thymidine  (cytoplasm)
   Genes: ERR1022281.contigs.RAST.CDS.2916 or ERR1022281.contigs.RAST.CDS.609